A KEGG organism pathway
Organism: Pandoraea faecigallinarum (Prokaryotes > Bacteria > Betaproteobacteria > Pandoraea)
Derived from the reference map by orthology, which does not show that the pathway is active here.

## Genes
  AB870_19725: DNA mismatch repair protein MutS [K03555]
  AB870_06535: DNA mismatch repair protein MutL [K03572]
  AB870_02985: DNA helicase II [K03657; EC 5.6.2.4]
  AB870_13040: ATP-dependent DNA helicase [K03657; EC 5.6.2.4]
  AB870_06400: exodeoxyribonuclease VII large subunit [K03601; EC 3.1.11.6]
  AB870_02915: exodeoxyribonuclease VII small subunit [K03602; EC 3.1.11.6]
  AB870_19585: single-stranded-DNA-specific exonuclease RecJ [K07462; EC 3.1.-.-]
  AB870_14370: single-stranded DNA-binding protein [K03111]
  AB870_05890: DNA polymerase III subunit alpha [K02337; EC 2.7.7.7]
  AB870_11505: DNA polymerase III subunit beta [K02338; EC 2.7.7.7]
  AB870_20275: DNA polymerase III, subunit gamma and tau [K02343; EC 2.7.7.7]
  AB870_08150: DNA polymerase III subunit delta [K02340; EC 2.7.7.7]
  AB870_00690: DNA polymerase III subunit delta' [K02341; EC 2.7.7.7]
  AB870_03470: DNA polymerase III subunit epsilon [K02342; EC 2.7.7.7]
  AB870_05295: ethanolamine utilization protein [K02342; EC 2.7.7.7]
  AB870_17265: DNA polymerase III subunit chi [K02339; EC 2.7.7.7]
  ligA (AB870_21465): DNA ligase (NAD(+)) LigA [K01972; EC 6.5.1.2]

Name of this pathway: Mismatch repair - Pandoraea faecigallinarum
KEGG pathway pfg03430
Class: Genetic Information Processing > Replication and repair

DNA mismatch repair (MMR) is a highly conserved biological pathway that plays a key role in maintaining genomic stability. MMR corrects DNA mismatches generated during DNA replication, thereby preventing mutations from becoming permanent in dividing cells. MMR also suppresses homologous recombination and was recently shown to play a role in DNA damage signaling. Defects in MMR are associated with genome-wide instability, predisposition to certain types of cancer including HNPCC, resistance to certain chemotherapeutic agents, and abnormalities in meiosis and sterility in mammalian systems. The Escherichia coli MMR pathway has been extensively studied and is well characterized. In E. coli, the mismatch-activated MutS-MutL-ATP complex licenses MutH to incise the nearest unmethylated GATC sequence. UvrD and an exonuclease generate a gap. This gap is filled by pol III and DNA ligase. The GATC sites are then methylated by Dam. Several human MMR proteins have been identified based on their homology to E. coli MMR proteins. These include human homologs of MutS and MutL. Although E. coli MutS and MutL proteins are homodimers, human MutS and MutL homologs are heterodimers. The role of hemimethylated dGATC sites as a signal for strand discrimination is not conserved from E. coli to human. Human MMR is presumed to be nick-directed in vivo, and is thought to discriminate daughter and template strands using a strand-specific nick.
